One subsystem of EMBL GEMs Caloranaerobacter ferrireducens DY22619, a genome-scale metabolic model of Caloranaerobacter ferrireducens DY22619: 51 reactions and 1 gene.
The model file names no subsystems; reactions are grouped by the subsystem or pathway that their identifiers have in BiGG, VMH, KEGG or MetaCyc, so a group may be only a fragment of its pathway.

1. LalaDgluMdap (tripeptide) transport via diffusion (extracellular to periplasm)
   L-alanine-D-glutamate-meso-2,6-diaminoheptanedioate [extracellular space] ⇌ L-alanine-D-glutamate-meso-2,6-diaminoheptanedioate [periplasm]

2. Acetate transport via diffusion (extracellular to periplasm)
   Acetate [extracellular space] ⇌ Acetate [periplasm]
   Genes: WP_083238778.1

3. Adenine transport via diffusion (extracellular to periplasm)
   Adenine [extracellular space] ⇌ Adenine [periplasm]

4. GlcNAc-anhMurNAc transport via diffusion (extracellular to periplasm)
   N-Acetyl-D-glucosamine(anhydrous)N-Acetylmuramic acid [extracellular space] ⇌ N-Acetyl-D-glucosamine(anhydrous)N-Acetylmuramic acid [periplasm]

5. L-aspartate transport via diffusion (extracellular to periplasm)
   L-Aspartate [extracellular space] ⇌ L-Aspartate [periplasm]

6. Butyrate transport via diffusion (extracellular to periplasm)
   Butyrate (n-C4:0) [extracellular space] ⇌ Butyrate (n-C4:0) [periplasm]
   Genes: WP_083238778.1

7. Calcium (Ca+2) transport via diffusion (extracellular to periplasm), EC 3.6.3.8
   Calcium [extracellular space] ⇌ Calcium [periplasm]
   Genes: WP_083238778.1

8. Cadmium (Cd+2) transport via diffusion (extracellular to periplasm)
   Cadmium [extracellular space] ⇌ Cadmium [periplasm]
   Genes: WP_083238778.1

9. Chloride (Cl-1) transport via diffusion (extracellular to periplasm)
   Chloride [extracellular space] ⇌ Chloride [periplasm]
   Genes: WP_083238778.1

10. CO2 transport via diffusion (extracellular to periplasm)
   CO2 [extracellular space] ⇌ CO2 [periplasm]
   Genes: WP_083238778.1

11. Cobalt (Co+2) transport via diffusion (extracellular to periplasm)
   Co2+ [extracellular space] ⇌ Co2+ [periplasm]
   Genes: WP_083238778.1

12. Copper (Cu+2) transport via diffusion (extracellular to periplasm)
   Cu2+ [extracellular space] ⇌ Cu2+ [periplasm]
   Genes: WP_083238778.1

13. L-cysteine transport via diffusion (extracellular to periplasm)
   L-Cysteine [extracellular space] ⇌ L-Cysteine [periplasm]

14. Ethanol transport via diffusion (extracellular to periplasm)
   Ethanol [extracellular space] ⇌ Ethanol [periplasm]
   Genes: WP_083238778.1

15. Iron (II) transport via diffusion (extracellular to periplasm)
   Fe2+ [extracellular space] ⇌ Fe2+ [periplasm]
   Genes: WP_083238778.1

16. Iron (III) transport via diffusion (extracellular to periplasm)
   Fe3+ [extracellular space] ⇌ Fe3+ [periplasm]
   Genes: WP_083238778.1

17. Formate transport via diffusion (extracellular to periplasm)
   Formate [extracellular space] ⇌ Formate [periplasm]
   Genes: WP_083238778.1

18. Glycero-3-phosphoethanolamine transport via diffusion (extracellular to periplasm)
   Sn-Glycero-3-phosphoethanolamine [extracellular space] ⇌ Sn-Glycero-3-phosphoethanolamine [periplasm]

19. Glycerophoglycerol transport via diffusion (extracellular to periplasm)
   Glycerophosphoglycerol [extracellular space] ⇌ Glycerophosphoglycerol [periplasm]

20. Glucose transport via diffusion (extracellular to periplasm)
   D-Glucose [extracellular space] ⇌ D-Glucose [periplasm]

21. D-glucuronat transport via diffusion (extracellular to periplasm)
   D-Glucuronate [extracellular space] ⇌ D-Glucuronate [periplasm]
   Genes: WP_083238778.1

22. Glycerol transport via diffusion (extracellular to periplasm)
   Glycerol [extracellular space] ⇌ Glycerol [periplasm]
   Genes: WP_083238778.1

23. H2O transport via diffusion (extracellular to periplasm)
   H2O [extracellular space] ⇌ H2O [periplasm]
   Genes: WP_083238778.1 (can also be spontaneous)

24. H2s transport via diffusion (extracellular to periplasm)
   Hydrogen sulfide [extracellular space] ⇌ Hydrogen sulfide [periplasm]

25. Hydrogen transport via diffusion (extracellular to periplasm)
   H2 [extracellular space] ⇌ H2 [periplasm]
   Genes: WP_083238778.1

26. 3-(3-hydroxyphenyl)propionate transport via diffusion (extracellular to periplasm)
   3-(3-hydroxy-phenyl)propionate [extracellular space] ⇌ 3-(3-hydroxy-phenyl)propionate [periplasm]

27. Proton transport via diffusion (extracellular to periplasm)
   H+ [extracellular space] ⇌ H+ [periplasm]
   Genes: WP_083238778.1

28. Hypoxanthine transport via diffusion (extracellular to periplasm)
   Hypoxanthine [extracellular space] ⇌ Hypoxanthine [periplasm]
   Genes: WP_083238778.1

29. L-isoleucine transport via diffusion (extracellular to periplasm)
   L-Isoleucine [extracellular space] ⇌ L-Isoleucine [periplasm]
   Genes: WP_083238778.1

30. Potassium transport via diffusion (extracellular to periplasm)
   Potassium [extracellular space] ⇌ Potassium [periplasm]
   Genes: WP_083238778.1

31. L-leucine transport via diffusion (extracellular to periplasm)
   L-Leucine [extracellular space] ⇌ L-Leucine [periplasm]
   Genes: WP_083238778.1

32. L-lysine transport via diffusion (extracellular to periplasm)
   L-Lysine [extracellular space] ⇌ L-Lysine [periplasm]
   Genes: WP_083238778.1

33. Melibiose transport via diffusion (extracellular to periplasm)
   Melibiose [extracellular space] ⇌ Melibiose [periplasm]

34. Methanol transport via diffusion (extracellular to periplasm)
   Methanol [extracellular space] ⇌ Methanol [periplasm]
   Genes: WP_083238778.1

35. Magnesium (Mg+2) transport via diffusion (extracellular to periplasm)
   Magnesium [extracellular space] ⇌ Magnesium [periplasm]
   Genes: WP_083238778.1

36. Manganese (Mn+2) transport via diffusion (extracellular to periplasm)
   Mn2+ [extracellular space] ⇌ Mn2+ [periplasm]
   Genes: WP_083238778.1

37. Molybdate transport via diffusion (extracellular to periplasm)
   Molybdate [extracellular space] ⇌ Molybdate [periplasm]
   Genes: WP_083238778.1

38. Nitrious oxide transport via diffusion (extracellular to periplasm)
   Nitrous oxide [extracellular space] ⇌ Nitrous oxide [periplasm]

39. Sodium transport via diffusion (extracellular to periplasm)
   Sodium [extracellular space] ⇌ Sodium [periplasm]
   Genes: WP_083238778.1

40. Ammonia transport via diffusion (extracellular to periplasm)
   Ammonium [extracellular space] ⇌ Ammonium [periplasm]
   Genes: WP_083238778.1 (can also be spontaneous)

41. Nickel transport via diffusion (extracellular to periplasm)
   Nickel [extracellular space] ⇌ Nickel [periplasm]
   Genes: WP_083238778.1

42. Nitrite transport via diffusion (extracellular to periplasm)
   Nitrite [extracellular space] ⇌ Nitrite [periplasm]
   Genes: WP_083238778.1

43. Nitrate transport via diffusion (extracellular to periplasm)
   Nitrate [extracellular space] ⇌ Nitrate [periplasm]
   Genes: WP_083238778.1

44. Phosphate transport via diffusion (extracellular to periplasm)
   Phosphate [extracellular space] ⇌ Phosphate [periplasm]
   Genes: WP_083238778.1

45. Propionate transport via diffusion
   Propionate (n-C3:0) [extracellular space] ⇌ Propionate (n-C3:0) [periplasm]
   Genes: WP_083238778.1

46. Pyruvate transport via diffusion (extracellular to periplasm)
   Pyruvate [extracellular space] ⇌ Pyruvate [periplasm]
   Genes: WP_083238778.1

47. Sulfite transport via diffusion (extracellular to periplasm)
   Sulfite [extracellular space] ⇌ Sulfite [periplasm]
   Genes: WP_083238778.1

48. Sulfate transport via diffusion (extracellular to periplasm)
   Sulfate [extracellular space] ⇌ Sulfate [periplasm]
   Genes: WP_083238778.1

49. Thiosulfate transport via diffusion (extracellular to periplasm)
   Thiosulfate [extracellular space] ⇌ Thiosulfate [periplasm]
   Genes: WP_083238778.1

50. L-valine transport via diffusion (extracellular to periplasm)
   L-Valine [extracellular space] ⇌ L-Valine [periplasm]
   Genes: WP_083238778.1

51. Zinc (Zn+2) transport via diffusion (extracellular to periplasm)
   Zinc [extracellular space] ⇌ Zinc [periplasm]
   Genes: WP_083238778.1

Subsystem: Transport, Outer Membrane Porin